Staphyloxanthin biosynthesis in Paenibacillus albicereus

Class: Carotenoid biosynthesis. Proteins placed by automatic annotation (unreviewed entries).

Other members. Genes: HGI30_11840 (A0A6H2GYI4)
